Tetrahydrofolate interconversion in Aspergillus glaucus CBS 516.65

Class: One-carbon metabolism. Proteins placed by automatic annotation (unreviewed entries).

Member: glycine hydroxymethyltransferase (EC 2.1.2.1). Genes: ASPGLDRAFT_40640 (A0A1L9V3V9), ASPGLDRAFT_45928 (A0A1L9VM52)
  (6R)-5,10-methylene-5,6,7,8-tetrahydrofolate + glycine + H2O = (6S)-5,6,7,8-tetrahydrofolate + L-serine [RHEA:15481]
Member: formate--tetrahydrofolate ligase (EC 6.3.4.3). Genes: ASPGLDRAFT_135964 (A0A1L9V7Q8)
  (6S)-5,6,7,8-tetrahydrofolate + formate + ATP = (6R)-10-formyltetrahydrofolate + ADP + phosphate [RHEA:20221]
Other members. Genes: ASPGLDRAFT_130340 (A0A1L9VEM6), ASPGLDRAFT_36610 (A0A1L9VH15)
